Follitropin subunit beta (Fshb, UniProt Q60687)

Organism: Mus musculus

Regulation
[Cyclic AMP-dependent transcription factor ATF-4:Phosphate] activates (+) Follitropin subunit beta
[Phosphate:Early growth response protein 1:ELK1] activates (+) Follitropin subunit beta
[Phosphate:Transcription factor AP-1] activates (+) Follitropin subunit beta

Function
Together with the alpha chain CGA constitutes follitropin, the follicle-stimulating hormone, and provides its biological specificity to the hormone heterodimer. Binds FSHR, a G protein-coupled receptor, on target cells to activate downstream signaling pathways (By similarity). Follitropin is involved in follicle development and spermatogenesis in reproductive organs (PubMed:9020850, PubMed:11416011).